Organism: [Bacillus] selenitireducens MLS10. Proteins placed by automatic annotation (unreviewed entries).

Sub-pathway: sn-glycerol 3-phosphate from glycerol
Step 1 of 1: glycerol kinase (EC 2.7.1.30). Genes: glpK (Bsel_2542, D6XXK1)
  glycerol + ATP = sn-glycerol 3-phosphate + ADP + H(+) [RHEA:21644]

Sub-pathway: glycerone phosphate from sn-glycerol 3-phosphate (anaerobic route)
Step 1 of 1: glycerol-3-phosphate dehydrogenase (EC 1.1.5.3). Genes: Bsel_2005 (D6XUM3), Bsel_2541 (D6XXK0)
  a quinone + sn-glycerol 3-phosphate = dihydroxyacetone phosphate + a quinol [RHEA:18977]

Pathway: glycerol degradation via glycerol kinase pathway (polyol metabolism) in [Bacillus] selenitireducens MLS10.
